Dimethylallyl diphosphate biosynthesis in Vitrella brassicaformis

Class: Isoprenoid biosynthesis. Proteins placed by automatic annotation (unreviewed entries).

Other members. Genes: Vbra_12961 (A0A0G4ESY9)
